Exchange and demand reactions in Actinobacillus suis ATCC 33415
Subsystem of EMBL GEMs Actinobacillus suis ATCC 33415, a genome-scale metabolic model of Actinobacillus suis ATCC 33415. It holds 193 reactions.

Boundary reactions, extracellular space, both ways: D-Glucose; H2O; 1,4-alpha-D-glucan; 2',3'-Cyclic AMP; 2',3'-Cyclic CMP; 2',3'-Cyclic GMP; 2',3'-Cyclic UMP; H+; 2-Phosphoglycolate; D-Glycerate 2-phosphate; L-Leucine; 3-Phospho-D-glycerate; L-Alanine; Chloride; L-Arabinose; 4-Aminobutanoate; Acetaldehyde; N-Acetyl-D-galactosamine 1-phosphate; N-Acetyl-D-glucosamine 1-phosphate; Choline; N-Acetyl-D-mannosamine; Phosphate; Adenosine; Inosine; Ammonium; Adenine; L-Malate; L-Asparagine; D-Alanine; L-Glutamine; Glycine; L-Serine; L-Threonine; L-Arginine; AMP; Maltose; Maltotriose; D Arabinose; Fe3+; Ornithine; L-Ascorbate; L-Aspartate; Potassium; L-Proline; Cellobiose; Methanol; Alpha Methyl D glucoside; Beta Methylglucoside; Calcium; N,N'-diacetylchitobiose; Citrate; Magnesium; Mn2+; Co2+; Zinc; Succinate; Formate; Cold adapted KDO(2)-lipid (A); CMP; CO2; Cu2+; Cu+; O2; L-Glutamate; Cytidine; Deoxyadenosine; Deoxyinosine; DAMP; Decanoate (n-C10:0); DCMP; Deoxycytidine; Dodecanoate (n-C12:0); DGMP; Deoxyguanosine; DIMP; D-Lactate; Dimethyl sulfide; Dimethyl sulfoxide; DTMP; DUMP; Deoxyuridine; (enterobacterial common antigen)x4 core oligosaccharide lipid A; Phosphoethanolamine KDO(2)-lipid (A); Hexadecanoate (n-C16:0); Hexadecenoate (n-C16:1); Octadecanoate (n-C18:0); Octadecenoate (n-C18:1); Tetradecanoate (n-C14:0); Ethanolamine; D-Fructose 6-phosphate; Formaldehyde; Fe2+; Fe(III)hydroxamate; Fe(III)hydoxamate, unloaded; Enterochelin; Fe-enterobactin; Ferrioxamine-B-fe; Ferrioxamine-B; D-Fructose; Fumarate; D-Glucose 1-phosphate; Sn-Glycero-3-phosphocholine; Sn-Glycero-3-phosphoethanolamine; Sn-Glycero-3-phospho-1-inositol; Glycerophosphoserine; D-Glucose 6-phosphate; D-Galactose; Galactitol; D-Glucosamine 6-phosphate; D-Glucosamine; D-Gluconate; D-Glucuronate 1-phosphate; Glycerol 3-phosphate; D-Glyceraldehyde; Glycine betaine; Glycolate; Glycerol; GMP; Guanosine; Hydrogen sulfide; Protoheme; L-Histidine; 4-Hydroxyphenylacetate; L-Isoleucine; IMP; Indole; Myo-Inositol; KDO(2)-lipid IV(A); Lactose; L-alanine-L-glutamate; KDO(2)-lipid (A); L-Lactate; Maltohexaose; Maltopentaose; Maltotetraose; D-Mannose 6-phosphate; D-Mannose; Melibiose; L-Methionine; Molybdate; Methanesulfonate; Nitrous oxide; NMN; Nitrite; N Ribosylnicotinamide C11H15N2O5; Nitrate; Uridine; Octanoate (n-C8:0); Phosphoenolpyruvate; (R)-Pantothenate.
Boundary reactions, extracellular space, both ways: Propionate (n-C3:0); Phenylpropanoate; L-Prolinylglycine; Putrescine; Pyridoxamine; UDPglucose; Sulfate; L-Tryptophan; L-Tyrosine; L-Valine; Alpha-D-Ribose 5-phosphate; Raffinose; Spermidine; UDPgalactose; Urea; D-Ribose; D-Sorbitol; Shikimate; Sulfur; Sucrose; L-tartrate; Thiamin; Thymidine; Trimethylamine; Trimethylamine N-oxide; Trehalose; Thiosulfate; Tetradecenoate (n-C14:1); UDP-N-acetyl-D-glucosamine; UDP-N-acetyl-D-galactosamine; UDP-D-glucuronate; Uracil; Vanillin; Xanthine; Xanthosine 5'-phosphate; Xanthosine; D-Xylose.
Boundary reactions, cytosol, leaves the system: 2-Octaprenyl-6-hydroxyphenol; 5'-deoxyribose; Bis-molybdopterin guanine dinucleotide; 4-hydroxy-5-methyl-3(2H)-furanone; Lipoate (protein bound); Siroheme.